# Ribosome biogenesis in eukaryotes - Natator depressus (flatback sea turtle)
KEGG pathway nds03008
Organism: Natator depressus (flatback sea turtle) (Eukaryotes > Animals > Reptiles > Testudines)
Derived from the reference map by orthology, which does not show that the pathway is active here.
Only part of this genome's gene assignments is listed here.
Class: Genetic Information Processing > Translation

[Genes]
  141979413: large subunit 28S/25S ribosomal RNA [K01982]
  141979414: large subunit 28S/25S ribosomal RNA [K01982]
  141979415: large subunit 28S/25S ribosomal RNA [K01982]
  141979416: large subunit 28S/25S ribosomal RNA [K01982]
  141979418: large subunit 28S/25S ribosomal RNA [K01982]
  141979419: large subunit 28S/25S ribosomal RNA [K01982]
  141979420: large subunit 28S/25S ribosomal RNA [K01982]
  141979421: large subunit 28S/25S ribosomal RNA [K01982]
  141979422: large subunit 28S/25S ribosomal RNA [K01982]
  141979423: large subunit 28S/25S ribosomal RNA [K01982]
  141979424: large subunit 28S/25S ribosomal RNA [K01982]
  141979425: large subunit 28S/25S ribosomal RNA [K01982]
  141979426: large subunit 28S/25S ribosomal RNA [K01982]
  141979427: large subunit 28S/25S ribosomal RNA [K01982]
  141979429: large subunit 28S/25S ribosomal RNA [K01982]
  141979430: large subunit 28S/25S ribosomal RNA [K01982]
  141979431: large subunit 28S/25S ribosomal RNA [K01982]
  141979433: large subunit 28S/25S ribosomal RNA [K01982]
  141979434: large subunit 28S/25S ribosomal RNA [K01982]
  141979435: large subunit 28S/25S ribosomal RNA [K01982]
  141979436: large subunit 28S/25S ribosomal RNA [K01982]
  141979437: large subunit 28S/25S ribosomal RNA [K01982]
  141979438: large subunit 28S/25S ribosomal RNA [K01982]
  141979439: large subunit 28S/25S ribosomal RNA [K01982]
  141979441: large subunit 28S/25S ribosomal RNA [K01982]
  141979442: large subunit 28S/25S ribosomal RNA [K01982]
  141979443: large subunit 28S/25S ribosomal RNA [K01982]
  141979444: large subunit 28S/25S ribosomal RNA [K01982]
  141979445: large subunit 28S/25S ribosomal RNA [K01982]
  141979446: large subunit 28S/25S ribosomal RNA [K01982]
  141979447: large subunit 28S/25S ribosomal RNA [K01982]
  141979449: large subunit 28S/25S ribosomal RNA [K01982]
  141979450: large subunit 28S/25S ribosomal RNA [K01982]
  141979451: large subunit 28S/25S ribosomal RNA [K01982]
  141979453: large subunit 28S/25S ribosomal RNA [K01982]
  141979454: large subunit 28S/25S ribosomal RNA [K01982]
  141979455: large subunit 28S/25S ribosomal RNA [K01982]
  141979456: large subunit 28S/25S ribosomal RNA [K01982]
  141979457: large subunit 28S/25S ribosomal RNA [K01982]
  141979458: large subunit 28S/25S ribosomal RNA [K01982]
  141979459: large subunit 28S/25S ribosomal RNA [K01982]
  141979460: large subunit 28S/25S ribosomal RNA [K01982]
  141979461: large subunit 28S/25S ribosomal RNA [K01982]
  141979462: large subunit 28S/25S ribosomal RNA [K01982]
  141979465: large subunit 28S/25S ribosomal RNA [K01982]
  141979466: large subunit 28S/25S ribosomal RNA [K01982]
  141979467: large subunit 28S/25S ribosomal RNA [K01982]
  141979468: large subunit 28S/25S ribosomal RNA [K01982]
  141979469: large subunit 28S/25S ribosomal RNA [K01982]
  141979470: large subunit 28S/25S ribosomal RNA [K01982]
  141979471: large subunit 28S/25S ribosomal RNA [K01982]
  141979472: large subunit 28S/25S ribosomal RNA [K01982]
  141979473: large subunit 28S/25S ribosomal RNA [K01982]
  141979474: large subunit 28S/25S ribosomal RNA [K01982]
  141979476: large subunit 28S/25S ribosomal RNA [K01982]
  141979477: large subunit 28S/25S ribosomal RNA [K01982]
  141979478: large subunit 28S/25S ribosomal RNA [K01982]
  141979479: large subunit 28S/25S ribosomal RNA [K01982]
  141979481: large subunit 28S/25S ribosomal RNA [K01982]
  141979482: large subunit 28S/25S ribosomal RNA [K01982]
  141979483: large subunit 28S/25S ribosomal RNA [K01982]
  141979484: large subunit 28S/25S ribosomal RNA [K01982]
  141979485: large subunit 28S/25S ribosomal RNA [K01982]
  141979486: large subunit 28S/25S ribosomal RNA [K01982]
  141979488: large subunit 28S/25S ribosomal RNA [K01982]
  141979489: large subunit 28S/25S ribosomal RNA [K01982]
  141979490: large subunit 28S/25S ribosomal RNA [K01982]
  141979491: large subunit 28S/25S ribosomal RNA [K01982]
  141979492: large subunit 28S/25S ribosomal RNA [K01982]
  141979493: large subunit 28S/25S ribosomal RNA [K01982]
  141979494: large subunit 28S/25S ribosomal RNA [K01982]
  141979495: large subunit 28S/25S ribosomal RNA [K01982]
  141979496: large subunit 28S/25S ribosomal RNA [K01982]
  141979497: large subunit 28S/25S ribosomal RNA [K01982]
  141979499: large subunit 28S/25S ribosomal RNA [K01982]
  141979500: large subunit 28S/25S ribosomal RNA [K01982]
  141979501: large subunit 28S/25S ribosomal RNA [K01982]
  141979502: large subunit 28S/25S ribosomal RNA [K01982]
  141979503: large subunit 28S/25S ribosomal RNA [K01982]
  141979505: large subunit 28S/25S ribosomal RNA [K01982]
  141979507: large subunit 28S/25S ribosomal RNA [K01982]
  141979508: large subunit 28S/25S ribosomal RNA [K01982]
  141979509: large subunit 28S/25S ribosomal RNA [K01982]
  141979510: large subunit 28S/25S ribosomal RNA [K01982]
  141979512: large subunit 28S/25S ribosomal RNA [K01982]
  141979513: large subunit 28S/25S ribosomal RNA [K01982]
  141979514: large subunit 28S/25S ribosomal RNA [K01982]
  141979515: large subunit 28S/25S ribosomal RNA [K01982]
  141979516: large subunit 28S/25S ribosomal RNA [K01982]
  141979517: large subunit 28S/25S ribosomal RNA [K01982]
  141979518: large subunit 28S/25S ribosomal RNA [K01982]
  141979519: large subunit 28S/25S ribosomal RNA [K01982]
  141979520: large subunit 28S/25S ribosomal RNA [K01982]
  141979521: large subunit 28S/25S ribosomal RNA [K01982]
  141979523: large subunit 28S/25S ribosomal RNA [K01982]
  141979524: large subunit 28S/25S ribosomal RNA [K01982]
  141979525: large subunit 28S/25S ribosomal RNA [K01982]
  141979526: large subunit 28S/25S ribosomal RNA [K01982]
  141979527: large subunit 28S/25S ribosomal RNA [K01982]
  141979528: large subunit 28S/25S ribosomal RNA [K01982]
  141979529: large subunit 28S/25S ribosomal RNA [K01982]
  141979530: large subunit 28S/25S ribosomal RNA [K01982]
  141979531: large subunit 28S/25S ribosomal RNA [K01982]
  141979533: large subunit 28S/25S ribosomal RNA [K01982]
  141979535: large subunit 28S/25S ribosomal RNA [K01982]
  141979536: large subunit 28S/25S ribosomal RNA [K01982]
  141979537: large subunit 28S/25S ribosomal RNA [K01982]
  141979539: large subunit 28S/25S ribosomal RNA [K01982]
  141979540: large subunit 28S/25S ribosomal RNA [K01982]
  141979541: large subunit 28S/25S ribosomal RNA [K01982]
  141979542: large subunit 28S/25S ribosomal RNA [K01982]
  141979543: large subunit 28S/25S ribosomal RNA [K01982]
  141979544: large subunit 28S/25S ribosomal RNA [K01982]
  141979545: large subunit 28S/25S ribosomal RNA [K01982]
  141979547: large subunit 28S/25S ribosomal RNA [K01982]
  141979548: large subunit 28S/25S ribosomal RNA [K01982]
  141979550: large subunit 28S/25S ribosomal RNA [K01982]
  141979551: large subunit 28S/25S ribosomal RNA [K01982]
  141979552: large subunit 28S/25S ribosomal RNA [K01982]
  141979553: large subunit 28S/25S ribosomal RNA [K01982]
  141979554: large subunit 28S/25S ribosomal RNA [K01982]
  141979555: large subunit 28S/25S ribosomal RNA [K01982]
  141979556: large subunit 28S/25S ribosomal RNA [K01982]
  141979557: large subunit 28S/25S ribosomal RNA [K01982]
  141979559: large subunit 28S/25S ribosomal RNA [K01982]
  141979560: large subunit 28S/25S ribosomal RNA [K01982]
  141979561: large subunit 28S/25S ribosomal RNA [K01982]
  141979562: large subunit 28S/25S ribosomal RNA [K01982]
  141979563: large subunit 28S/25S ribosomal RNA [K01982]
  141979564: large subunit 28S/25S ribosomal RNA [K01982]
  141979565: large subunit 28S/25S ribosomal RNA [K01982]
  141979566: large subunit 28S/25S ribosomal RNA [K01982]
  141979567: large subunit 28S/25S ribosomal RNA [K01982]
  141979568: large subunit 28S/25S ribosomal RNA [K01982]
  141979570: large subunit 28S/25S ribosomal RNA [K01982]
  141979571: large subunit 28S/25S ribosomal RNA [K01982]
  141979572: large subunit 28S/25S ribosomal RNA [K01982]
  141979573: large subunit 28S/25S ribosomal RNA [K01982]
  141979574: large subunit 28S/25S ribosomal RNA [K01982]
  141979575: large subunit 28S/25S ribosomal RNA [K01982]
  141979576: large subunit 28S/25S ribosomal RNA [K01982]
  141979577: large subunit 28S/25S ribosomal RNA [K01982]
  141979578: large subunit 28S/25S ribosomal RNA [K01982]
  141979579: large subunit 28S/25S ribosomal RNA [K01982]
  141979581: large subunit 28S/25S ribosomal RNA [K01982]
  141979582: large subunit 28S/25S ribosomal RNA [K01982]
  141979583: large subunit 28S/25S ribosomal RNA [K01982]
  141979584: large subunit 28S/25S ribosomal RNA [K01982]
  141979586: large subunit 28S/25S ribosomal RNA [K01982]
  141979587: large subunit 28S/25S ribosomal RNA [K01982]
  141979588: large subunit 28S/25S ribosomal RNA [K01982]
  141979589: large subunit 28S/25S ribosomal RNA [K01982]
  141979590: large subunit 28S/25S ribosomal RNA [K01982]
  141979591: large subunit 28S/25S ribosomal RNA [K01982]
  141979593: large subunit 28S/25S ribosomal RNA [K01982]
  141979594: large subunit 28S/25S ribosomal RNA [K01982]
  141979595: large subunit 28S/25S ribosomal RNA [K01982]
  141979596: large subunit 28S/25S ribosomal RNA [K01982]
  141979597: large subunit 28S/25S ribosomal RNA [K01982]
  141979598: large subunit 28S/25S ribosomal RNA [K01982]
  141979599: large subunit 28S/25S ribosomal RNA [K01982]
  141979600: large subunit 28S/25S ribosomal RNA [K01982]
  141979601: large subunit 28S/25S ribosomal RNA [K01982]
  141979602: large subunit 28S/25S ribosomal RNA [K01982]
  141979604: large subunit 28S/25S ribosomal RNA [K01982]
  141979605: large subunit 28S/25S ribosomal RNA [K01982]
  141979606: large subunit 28S/25S ribosomal RNA [K01982]
  141979607: large subunit 28S/25S ribosomal RNA [K01982]
  141979608: large subunit 28S/25S ribosomal RNA [K01982]
  141979609: large subunit 28S/25S ribosomal RNA [K01982]
  141979610: large subunit 28S/25S ribosomal RNA [K01982]
  141979611: large subunit 28S/25S ribosomal RNA [K01982]
  141979612: large subunit 28S/25S ribosomal RNA [K01982]
  141979613: large subunit 28S/25S ribosomal RNA [K01982]
  141979615: large subunit 28S/25S ribosomal RNA [K01982]
  141979616: large subunit 28S/25S ribosomal RNA [K01982]
  141979617: large subunit 28S/25S ribosomal RNA [K01982]
  141979618: large subunit 28S/25S ribosomal RNA [K01982]
  141979619: large subunit 28S/25S ribosomal RNA [K01982]
  141979622: large subunit 28S/25S ribosomal RNA [K01982]
  141979623: large subunit 28S/25S ribosomal RNA [K01982]
  141979624: large subunit 28S/25S ribosomal RNA [K01982]
  141979625: large subunit 28S/25S ribosomal RNA [K01982]
  141979626: large subunit 28S/25S ribosomal RNA [K01982]
  141979628: large subunit 28S/25S ribosomal RNA [K01982]
  141979629: large subunit 28S/25S ribosomal RNA [K01982]
  141979630: large subunit 28S/25S ribosomal RNA [K01982]
  141979631: large subunit 28S/25S ribosomal RNA [K01982]
  141979632: large subunit 28S/25S ribosomal RNA [K01982]
  141979633: large subunit 28S/25S ribosomal RNA [K01982]
  141979634: large subunit 28S/25S ribosomal RNA [K01982]
  141979635: large subunit 28S/25S ribosomal RNA [K01982]
  141979636: large subunit 28S/25S ribosomal RNA [K01982]
  141979638: large subunit 28S/25S ribosomal RNA [K01982]
  141979640: large subunit 28S/25S ribosomal RNA [K01982]
  141979641: large subunit 28S/25S ribosomal RNA [K01982]
  141979642: large subunit 28S/25S ribosomal RNA [K01982]
  141979643: large subunit 28S/25S ribosomal RNA [K01982]
  141979644: large subunit 28S/25S ribosomal RNA [K01982]
  141979645: large subunit 28S/25S ribosomal RNA [K01982]
  141979646: large subunit 28S/25S ribosomal RNA [K01982]
  141979647: large subunit 28S/25S ribosomal RNA [K01982]
  141979648: large subunit 28S/25S ribosomal RNA [K01982]
  141979649: large subunit 28S/25S ribosomal RNA [K01982]
  141979651: large subunit 28S/25S ribosomal RNA [K01982]
  141979652: large subunit 28S/25S ribosomal RNA [K01982]
  141979654: large subunit 28S/25S ribosomal RNA [K01982]
  141979655: large subunit 28S/25S ribosomal RNA [K01982]
  141979656: large subunit 28S/25S ribosomal RNA [K01982]
  141979657: large subunit 28S/25S ribosomal RNA [K01982]
  141979658: large subunit 28S/25S ribosomal RNA [K01982]
  141979659: large subunit 28S/25S ribosomal RNA [K01982]
  141979660: large subunit 28S/25S ribosomal RNA [K01982]
  141979661: large subunit 28S/25S ribosomal RNA [K01982]
  141979663: large subunit 28S/25S ribosomal RNA [K01982]
  141979664: large subunit 28S/25S ribosomal RNA [K01982]
  141979665: large subunit 28S/25S ribosomal RNA [K01982]
  141979666: large subunit 28S/25S ribosomal RNA [K01982]
  141979667: large subunit 28S/25S ribosomal RNA [K01982]
  141979668: large subunit 28S/25S ribosomal RNA [K01982]
  141979669: large subunit 28S/25S ribosomal RNA [K01982]
  141979670: large subunit 28S/25S ribosomal RNA [K01982]
  141979671: large subunit 28S/25S ribosomal RNA [K01982]
  141979672: large subunit 28S/25S ribosomal RNA [K01982]
  141979674: large subunit 28S/25S ribosomal RNA [K01982]
  141979675: large subunit 28S/25S ribosomal RNA [K01982]
  141979676: large subunit 28S/25S ribosomal RNA [K01982]
  141979677: large subunit 28S/25S ribosomal RNA [K01982]
  141979678: large subunit 28S/25S ribosomal RNA [K01982]
  141979679: large subunit 28S/25S ribosomal RNA [K01982]
  141979680: large subunit 28S/25S ribosomal RNA [K01982]
  141979681: large subunit 28S/25S ribosomal RNA [K01982]
  141979682: large subunit 28S/25S ribosomal RNA [K01982]
  141979683: large subunit 28S/25S ribosomal RNA [K01982]
  141979685: large subunit 28S/25S ribosomal RNA [K01982]
  141979686: large subunit 28S/25S ribosomal RNA [K01982]
  141979687: large subunit 28S/25S ribosomal RNA [K01982]
  141979688: large subunit 28S/25S ribosomal RNA [K01982]
  141979689: large subunit 28S/25S ribosomal RNA [K01982]
  141979690: large subunit 28S/25S ribosomal RNA [K01982]
  141979691: large subunit 28S/25S ribosomal RNA [K01982]
  141979692: large subunit 28S/25S ribosomal RNA [K01982]
  141979693: large subunit 28S/25S ribosomal RNA [K01982]
  141979695: large subunit 28S/25S ribosomal RNA [K01982]
  141979697: large subunit 28S/25S ribosomal RNA [K01982]
  141979699: large subunit 28S/25S ribosomal RNA [K01982]
  141979700: large subunit 28S/25S ribosomal RNA [K01982]
  141979701: large subunit 28S/25S ribosomal RNA [K01982]
  141980371: large subunit 28S/25S ribosomal RNA [K01982]
  141980372: large subunit 28S/25S ribosomal RNA [K01982]
  141980374: large subunit 28S/25S ribosomal RNA [K01982]
  141980401: large subunit 28S/25S ribosomal RNA [K01982]
  141980402: large subunit 28S/25S ribosomal RNA [K01982]
  141979975: 5.8S ribosomal RNA [K01986]
  141980057: 5.8S ribosomal RNA [K01986]
  141980065: 5.8S ribosomal RNA [K01986]
  141980125: 5.8S ribosomal RNA [K01986]
  CSNK2B (141997968): casein kinase II subunit beta [K03115]
  POP5 (141999296): ribonuclease P/MRP protein subunit POP5 [K03537; EC 3.1.26.5]
  POP4 (141996560): ribonuclease P protein subunit POP4 [K03538; EC 3.1.26.5]
  DROSHA (141982690): ribonuclease III [K03685; EC 3.1.26.3]
  GTPBP4 (141983278): nucleolar GTP-binding protein [K06943]
  RIOK1 (141982638): RIO kinase 1 [K07178; EC 2.7.11.1]
  RIOK2 (141987507): RIO kinase 2 [K07179; EC 2.7.11.1]
  NMD3 (141993867): 60S ribosomal export protein NMD3 [K07562]
  DKC1 (141994162): H/ACA ribonucleoprotein complex subunit 4 [K11131; EC 5.4.99.-]
  NOB1 (141996922): RNA-binding protein NOB1 [K11883]
  XRN1 (141993961): 5'-3' exoribonuclease 1 [K12618; EC 3.1.13.-]
  XRN2 (141985529): 5'-3' exoribonuclease 2 [K12619; EC 3.1.13.-]
  SNU13 (141980461): U4/U6 small nuclear ribonucleoprotein SNU13 [K12845]
  REXO2 (141976007): oligoribonuclease [K13288; EC 3.1.-.-]
  NXF1 (141990634): nuclear RNA export factor [K14284]
  NXT2 (141993152): NTF2-related export protein 1/2 [K14285]
  XPO1 (141985424): exportin-1 [K14290]
  RPP25L (141988039): ribonucleases P/MRP protein subunit RPP25 [K14525; EC 3.1.26.5]
  RPP25 (141995132): ribonucleases P/MRP protein subunit RPP25 [K14525; EC 3.1.26.5]
  POP7 (141978830): ribonuclease P/MRP protein subunit RPP20 [K14527; EC 3.1.26.5]
  RPP40 (141982646): ribonucleases P/MRP protein subunit RPP40 [K14530; EC 3.1.26.5]
  EFL1 (141995314): ribosome assembly protein 1 [K14536; EC 3.6.5.-]
  GNL2 (141974484): nuclear GTP-binding protein [K14537]
  LSG1 (141993662): large subunit GTPase 1 [K14539; EC 3.6.1.-]
  NOL6 (141988044): U3 small nucleolar RNA-associated protein 22 [K14544]
  RRP7A (141980484): ribosomal RNA-processing protein 7 [K14545]
  WDR43 (141985223): U3 small nucleolar RNA-associated protein 5 [K14546]
  UTP4 (141996712): U3 small nucleolar RNA-associated protein 4 [K14548]
  UTP15 (141987418): U3 small nucleolar RNA-associated protein 15 [K14549]
  WDR75 (141996061): NET1-associated nuclear protein 1 (U3 small nucleolar RNA-associated protein 17) [K14552]
  UTP18 (141998340): U3 small nucleolar RNA-associated protein 18 [K14553]
  WDR36 (141987526): U3 small nucleolar RNA-associated protein 21 [K14554]
  TBL3 (141994720): U3 small nucleolar RNA-associated protein 13 [K14555]
  WDR3 (142000700): U3 small nucleolar RNA-associated protein 12 [K14556]
  MPHOSPH10 (141994520): U3 small nucleolar RNA-associated protein MPP10 [K14559]
  IMP3 (141984431): U3 small nucleolar ribonucleoprotein protein IMP3 [K14560]
  FBL (141976980): rRNA 2'-O-methyltransferase fibrillarin [K14563; EC 2.1.1.-]
  NOP56 (141986922): nucleolar protein 56 [K14564]
  NOP58 (141996133): nucleolar protein 58 [K14565]
  FCF1 (141989369): U3 small nucleolar RNA-associated protein 24 [K14566]
  UTP14A (141993522): U3 small nucleolar RNA-associated protein 14 [K14567]
  BMS1 (141990892): ribosome biogenesis protein BMS1 [K14569]
  REXO1 (141977687): RNA exonuclease [K14570; EC 3.1.-.-]
  141987759: RNA exonuclease [K14570; EC 3.1.-.-]
  REXO5 (141994872): RNA exonuclease [K14570; EC 3.1.-.-]
  NVL (141985256): ribosome biogenesis ATPase [K14571]
  RBM28 (141980980): nucleolar protein 4 [K14573]
  SBDS (142000465): ribosome maturation protein SDO1 [K14574]
  AFG2A (141986391): ATPase family gene 2 protein homolog A [K14575]
  AK6 (141987438): adenylate kinase [K18532; EC 2.7.4.3]
